Ethanolamine degradation in Cetobacterium somerae ATCC BAA-474

Class: Amine and polyamine degradation. Proteins placed by automatic annotation (unreviewed entries).

Member: ethanolamine ammonia-lyase (EC 4.3.1.7). Genes: eutC (HMPREF0202_01034, U7VBH2), eutB (HMPREF0202_01033, U7VC19)
  ethanolamine = acetaldehyde + NH4(+) [RHEA:15313]
